L-proline biosynthesis in Polynucleobacter victoriensis

Class: Amino-acid biosynthesis. Proteins placed by automatic annotation (unreviewed entries).

Sub-pathway: L-glutamate 5-semialdehyde from L-glutamate
Step 1 of 2: glutamate 5-kinase (EC 2.7.2.11). Genes: proB (SAMN06295916_0696, A0A212T9K5)
  L-glutamate + ATP = L-glutamyl 5-phosphate + ADP [RHEA:14877]
Step 2 of 2: glutamate-5-semialdehyde dehydrogenase (EC 1.2.1.41). Genes: proA (SAMN06295916_0657, A0A212T8H9)
  L-glutamate 5-semialdehyde + phosphate + NADP(+) = L-glutamyl 5-phosphate + NADPH + H(+) [RHEA:19541]

Sub-pathway: L-proline from L-glutamate 5-semialdehyde
Step 1 of 1: pyrroline-5-carboxylate reductase (EC 1.5.1.2). Genes: proC (SAMN06295916_1183, A0A212TGD8)
  L-proline + NAD(+) = (S)-1-pyrroline-5-carboxylate + NADH + 2 H(+) [RHEA:14105]
  L-proline + NADP(+) = (S)-1-pyrroline-5-carboxylate + NADPH + 2 H(+) [RHEA:14109]
